Co-factor and vitamine metabolism > folate & vitamine K > vitamine K > 2-phytyl-1,4-naphthoquinone methyltransferase > PHYLLO
Eucalyptus grandis, MapMan bin assignment (MapMan 3, Phytozome 201)

Identifier: 18.5.2.8.1
Parent bin: Co-factor and vitamine metabolism > folate & vitamine K > vitamine K > 2-phytyl-1,4-naphthoquinone methyltransferase

Genes assigned to this bin (2):
- EUGRSUZ_G02402
- LOC104453859 (protein PHYLLO, chloroplastic)
